AGORA2 Staphylococcus simulans ACS 120 V Sch1: CoA synthesis
Organism: Staphylococcus simulans ACS 120 V Sch1
10 reactions and 9 genes.

reaction | equation | compartment | EC | gene rule | PMID
2 dehydropantoate formaldehyde lyase 3 methyl 2 oxobutanoate forming | 2-Dehydropantoate ⇌ 3-methyl-2-oxobutanoate + formaldehyde | cytosol | - | g.28050.CDS.1626 | -
acyl-carrier protein synthase | apoprotein + Coenzyme A → acyl carrier protein + proton + adenosine 3,5-bismonophosphate(4-) | cytosol | 2.7.8.7 | g.28050.CDS.2245 or g.28050.CDS.210 | -
2-dehydropantoate 2-reductase | 2-Dehydropantoate + proton + Nicotinamide adenine dinucleotide phosphate - reduced → Nicotinamide adenine dinucleotide phosphate + (R)-Pantoate | cytosol | 1.1.1.169 | 883166.5.438.peg | -
Pantothenate Kinase | ATP + (R)-Pantothenate → D-4-Phosphopantothenate + ADP + proton | cytosol | 2.7.1.33 | 883166.5.2279_8.peg | -
Phosphopantothenate-Cysteine Ligase | D-4-Phosphopantothenate + ATP + L-cysteine → N-((R)-4-Phosphopantothenoyl)-L-cysteine + AMP + proton + Diphosphate | cytosol | 6.3.2.-, 6.3.2.5 | 883166.5.peg.1112 | -
Phosphopantothenoylcysteine Decarboxylase | N-((R)-4-Phosphopantothenoyl)-L-cysteine + proton → Carbon dioxide + Pantetheine 4-phosphate | cytosol | 4.1.1.36 | 883166.5.1112.peg | -
Phosphopantetheine Adenylyltransferase (Ec 2.7.7.3) | ATP + proton + Pantetheine 4-phosphate → Dephospho-CoA + Diphosphate | cytosol | - | 883166.5.1034_15.peg | -
Dephospho Coenzyme A Kinase | ATP + Dephospho-CoA → ADP + Coenzyme A + proton | cytosol | 2.7.1.24 | 883166.5.1635_12.peg | -
ATP:Pantothenate 4-Phosphotransferase | ATP + pantetheine ⇌ ADP + proton + Pantetheine 4-phosphate | cytosol | 2.7.1.33 | 883166.5.2279_8.peg | -
(R)-4-Phosphopantothenate:L-Cysteine Ligase Ec:6.3.2.5 | D-4-Phosphopantothenate + CTP + L-cysteine → N-((R)-4-Phosphopantothenoyl)-L-cysteine + CMP + proton + Diphosphate | cytosol | 6.3.2.5 | 883166.5.1112.peg | -